Lipoate biosynthesis in Nitrincola iocasae KXZD1103

Genome GCF_008727795.1 (Gammaproteobacteria); 2 of 3 orthologous groups present.

- LipA, Lipoate synthase (COG0320; EC 2.8.1.8): F5I99_RS15695 (WP_151057616.1, 324 aa)
- LipB, Lipoate-protein ligase B (COG0321; EC 2.3.1.181): F5I99_RS15700 (WP_151057619.1, 214 aa)
Not found in this genome: LplA (COG0095)
